Receptor: PTPRD
Organism: Canis lupus familiaris

Ligands in cell-cell communication lists:
IL1RAP: listed by ConnectomeDB2025; inferred from the human pair; PMID 22357843, 25908590
IL1RAPL1: listed by ConnectomeDB2025; inferred from the human pair; PMID 21926414
LRFN4: listed by ConnectomeDB2025; inferred from the human pair; PMID 26321637
LRFN5: listed by ConnectomeDB2025; inferred from the human pair; PMID 27225731
LRRC4B: listed by ConnectomeDB2025; inferred from the human pair; PMID 20139422, 23345436
NLGN3: listed by ConnectomeDB2025; inferred from the human pair; PMID 33758193
OMG: listed by ConnectomeDB2025; inferred from the human pair; PMID 36178190
SLITRK1: listed by ConnectomeDB2025; inferred from the human pair; PMID 23345436
SLITRK2: listed by ConnectomeDB2025; inferred from the human pair; PMID 23345436, 25989451
SLITRK3: listed by ConnectomeDB2025; inferred from the human pair; PMID 22286174, 23345436
SLITRK5: listed by ConnectomeDB2025; inferred from the human pair; PMID 26004511